A KEGG organism pathway
Organism: Paenibacillus albicereus (Prokaryotes > Bacteria > Bacilli > Paenibacillus)
Genes are placed on KEGG's reference pathway by orthology. The organism may not use every step.

## Reaction sequence 1 (genes listed for only part of it)
(1) Pyruvate => (R)-2-Methylmalate. Reaction R07399. No gene is listed for this step.
(2) (R)-2-Methylmalate <=> 2-Methylmaleate. (R)-2-Methylmalate <=> 2-Methylmaleate + H2O (R03896, EC 4.2.1.35). Catalysed by 3-isopropylmalate/(R)-2-methylmalate dehydratase large subunit: leuC (HGI30_10500); 3-isopropylmalate/(R)-2-methylmalate dehydratase small subunit: leuD (HGI30_10505).
(3) 2-Methylmaleate <=> D-erythro-3-Methylmalate. 2-Methylmaleate + H2O <=> D-erythro-3-Methylmalate (R03898, EC 4.2.1.35). Catalysed by 3-isopropylmalate/(R)-2-methylmalate dehydratase large subunit: leuC; 3-isopropylmalate/(R)-2-methylmalate dehydratase small subunit: leuD.
(4) D-erythro-3-Methylmalate <=> 2-Oxobutanoate. 2-Oxobutanoate + CO2 + NADH + H+ <=> D-erythro-3-Methylmalate + NAD+ (R00994, EC 1.1.1.85). Catalysed by 3-isopropylmalate dehydrogenase: leuB (HGI30_06930).

## Further reactions
Pyruvate => (S)-2-Acetolactate. (S)-2-Acetolactate + CO2 <=> 2 Pyruvate (R00226, EC 2.2.1.6). Catalysed by acetolactate synthase I/II/III large subunit: ilvB (HGI30_06910); acetolactate synthase I/III small subunit: ilvN (HGI30_06915).
Itaconate <=> Itaconyl-CoA. ATP + Itaconate + CoA <=> ADP + Orthophosphate + Itaconyl-CoA (R02404, EC 6.2.1.5). Catalysed by succinyl-CoA synthetase alpha subunit: sucD (HGI30_12480); succinyl-CoA synthetase beta subunit: sucC (HGI30_12485).

This pathway is C5-Branched dibasic acid metabolism - Paenibacillus albicereus.
KEGG pathway palr00660
Class: Metabolism > Carbohydrate metabolism
